Path2Models BMID000000141266: Benzoate degradation
Organism: Candida glabrata (strain ATCC 2001 / CBS 138 / JCM 3761 / NBRC 0622 / NRRL Y-65)
1 reaction and 1 gene.
The model assigns no subsystems; reactions are grouped by the KEGG pathway of their KEGG reaction, so a group may be only a fragment of its pathway. Arrows are two-way because the pipeline did not curate directions.

reaction | equation | compartment | EC | gene rule | PMID
MNXR341_i: Acetyl-CoA:acetyl-CoA C-acetyltransferase | CoA + acetoacetyl-CoA(4-) <-> 2 acetyl-CoA(4-) | intracellular | 2.3.1.16, 2.3.1.9 | CAGL0L12364g | -